Organism: Ornithinimicrobium pratense. Proteins placed by automatic annotation (unreviewed entries).

Sub-pathway: D-alanine from L-alanine
Step 1 of 1: alanine racemase (EC 5.1.1.1). Genes: alr (FY030_02835, A0A5J6V274)
  L-alanine = D-alanine [RHEA:20249]

Pathway: D-alanine biosynthesis (amino-acid biosynthesis) in Ornithinimicrobium pratense.
